# Glycerolipid metabolism - Anser brachyrhynchus (Pink-footed goose)
KEGG pathway abrc00561
Organism: Anser brachyrhynchus (Pink-footed goose)
Derived from the reference map by orthology, which does not show that the pathway is active here.
Only part of this genome's gene assignments is listed here.
Class: Metabolism > Lipid metabolism

Triacylglycerol biosynthesis (module M00089, partly present)
(1) sn-Glycerol 3-phosphate => 1-Acyl-sn-glycerol 3-phosphate. Reaction R00851.
(2) 1-Acyl-sn-glycerol 3-phosphate => Phosphatidate. Phosphatidate + CoA <=> 1-Acyl-sn-glycerol 3-phosphate + Acyl-CoA (R02241, EC 2.3.1.51). Catalysed by lysocardiolipin and lysophospholipid acyltransferase: LCLAT1 (308193235); lysophosphatidic acid acyltransferase / lysophosphatidylinositol acyltransferase: AGPAT3 (308189279); lysophosphatidiate acyltransferase: AGPAT5 (308192170).
(3) Phosphatidate => 1,2-Diacyl-sn-glycerol. Phosphatidate + H2O <=> 1,2-Diacyl-sn-glycerol + Orthophosphate (R02239, EC 3.1.3.4). Catalysed by phospholipid phosphatase: PLPP2 (308182245), PLPP1 (308185911), PLPP3 (308199114); phosphatidate phosphatase LPIN: LPIN3 (308178661), LPIN2 (308189702), LPIN1 (308193454); diacylglycerol diphosphate phosphatase / phosphatidate phosphatase: PLPP4 (308196860).
(4) 1,2-Diacyl-sn-glycerol => Triacylglycerol. Triacylglycerol + CoA <=> 1,2-Diacyl-sn-glycerol + Acyl-CoA (R02251, EC 2.3.1.20). Catalysed by diacylglycerol O-acyltransferase 2: LOC308177300 (308177300), DGAT2 (308188520).

Acylglycerol degradation (module M00098, partly present)
(1) Triacylglycerol => 1,2-Diacyl-sn-glycerol. Triacylglycerol + H2O <=> 1,2-Diacyl-sn-glycerol + Fatty acid (R02250, EC 3.1.1.3). Catalysed by bile salt-stimulated lipase: LOC308180341 (308180341), LOC308180342 (308180342), LOC308180343 (308180343); patatin-like phospholipase domain-containing protein 2: PNPLA2 (308195817); endothelial lipase: LIPG (308184752).
(2) 1,2-Diacyl-sn-glycerol => 1-Acylglycerol. 1,2-Diacyl-sn-glycerol + H2O <=> 1-Acylglycerol + Fatty acid (R02687, EC 3.1.1.3). Catalysed by bile salt-stimulated lipase: LOC308180341, LOC308180342, LOC308180343; patatin-like phospholipase domain-containing protein 2: PNPLA2; endothelial lipase: LIPG.
(3) 1-Acylglycerol => Glycerol. Reaction R01351.

Further reactions
1-Acylglycerol => 1,2-Diacyl-sn-glycerol. Acyl-CoA + 1-Acylglycerol <=> CoA + 1,2-Diacyl-sn-glycerol (R03755, EC 2.3.1.22). Catalysed by 2-acylglycerol O-acyltransferase 1: MOGAT1 (308199493).
Digalactosyl-diacylglycerol => 1,2-Diacyl-3-beta-D-galactosyl-sn-glycerol. Digalactosyl-diacylglycerol + H2O <=> 1,2-Diacyl-3-beta-D-galactosyl-sn-glycerol + D-Galactose (R04470, EC 3.2.1.22). Catalysed by alpha-galactosidase: GLA (308177395).
1-Acylglycerol => 1,2-Diacyl-sn-glycerol. 2,3-Dehydroacyl-CoA + 1-Acylglycerol <=> CoA + 1,2-Diacyl-sn-glycerol (R03756, EC 2.3.1.22). Catalysed by 2-acylglycerol O-acyltransferase 1: MOGAT1.
Glycerone => Glycerone phosphate. ATP + Glycerone <=> ADP + Glycerone phosphate (R01011, EC 2.7.1.29). Catalysed by triose/dihydroxyacetone kinase / FAD-AMP lyase (cyclizing): TKFC (308196242).
Glycerol <=> D-Glyceraldehyde. Glycerol + NAD+ <=> D-Glyceraldehyde + NADH + H+ (R01036, EC 1.1.1.21). Catalysed by aldehyde reductase: LOC308198276 (308198276), LOC308198284 (308198284).
D-Glyceraldehyde <=> D-Glycerate. D-Glyceraldehyde + NAD+ + H2O <=> D-Glycerate + NADH + H+ (R01752, EC 1.2.1.3). Catalysed by aldehyde dehydrogenase family 9 member A1: ALDH9A1 (308198847).
Glycerol <=> D-Glyceraldehyde. Glycerol + NADP+ <=> D-Glyceraldehyde + NADPH + H+ (R01041, EC 1.1.1.2, 1.1.1.21). Catalysed by alcohol dehydrogenase (NADP+): AKR1A1 (308198955); aldehyde reductase: LOC308198276, LOC308198284.
